7,8-dihydroneopterin triphosphate biosynthesis in Gracilinema caldarium DSM 7334

Class: Cofactor biosynthesis. Proteins placed by automatic annotation (unreviewed entries).

Sub-pathway: 7,8-dihydroneopterin triphosphate from GTP
Step 1 of 1: GTP cyclohydrolase I (EC 3.5.4.16). Genes: folE2 (Spica_1134, F8EZ49)
  GTP + H2O = 7,8-dihydroneopterin 3'-triphosphate + formate + H(+) [RHEA:17473]
